D-gluconate degradation in Cucurbita moschata

Class: Carbohydrate acid metabolism. Proteins placed by automatic annotation (unreviewed entries).

Member: gluconokinase (EC 2.7.1.12). Genes: LOC111459704 (A0A6J1H380)
  D-gluconate + ATP = 6-phospho-D-gluconate + ADP + H(+) [RHEA:19433]
